Membrane Lipid Metabolism in Marinomonas spartinae CECT 8886
Subsystem of EMBL GEMs Marinomonas spartinae CECT 8886, a genome-scale metabolic model of Marinomonas spartinae CECT 8886. It holds 51 reactions and 24 genes.
The model file names no subsystems; reactions are grouped by the subsystem or pathway that their identifiers have in BiGG, VMH, KEGG or MetaCyc, so a group may be only a fragment of its pathway.

reaction | equation | compartment | EC | gene rule | PMID
Acyl-CoA dehydrogenase (butanoyl-CoA) | Butanoyl-CoA + Flavin adenine dinucleotide oxidized <-> Crotonoyl-CoA + Flavin adenine dinucleotide reduced | cytosol | 1.3.99.3 | WP_067019646.1 | -
3-hydroxyacyl-CoA dehydratase (3-hydroxybutanoyl-CoA) | (S)-3-Hydroxybutanoyl-CoA <-> Crotonoyl-CoA + H2O | cytosol | 4.2.1.55 | WP_067018492.1 or WP_067019657.1 or WP_067020665.1 | -
Acyl-CoA dehydrogenase (hexanoyl-CoA) | Flavin adenine dinucleotide oxidized + Hexanoyl-CoA (n-C6:0CoA) <-> Flavin adenine dinucleotide reduced + Trans-Hex-2-enoyl-CoA | cytosol | 1.3.99.3 | WP_067019646.1 | -
3-hydroxyacyl-CoA dehydratase (3-hydroxyhexanoyl-CoA) | (S)-3-Hydroxyhexanoyl-CoA <-> H2O + Trans-Hex-2-enoyl-CoA | cytosol | 4.2.1.74 | WP_067018492.1 or WP_067019657.1 or WP_067020665.1 | -
Acyl-CoA dehydrogenase (octanoyl-CoA) | Flavin adenine dinucleotide oxidized + Octanoyl-CoA (n-C8:0CoA) <-> Flavin adenine dinucleotide reduced + Trans-Oct-2-enoyl-CoA | cytosol | 1.3.99.3 | WP_067019646.1 | -
3-hydroxyacyl-CoA dehydratase (3-hydroxyoctanoyl-CoA) | (S)-3-Hydroxyoctanoyl-CoA <-> H2O + Trans-Oct-2-enoyl-CoA | cytosol | 4.2.1.74 | WP_067018492.1 or WP_067019657.1 or WP_067020665.1 | -
Acyl-CoA dehydrogenase (dodecanoyl-CoA) | Dodecanoyl-CoA (n-C12:0CoA) + Flavin adenine dinucleotide oxidized -> Trans-Dodec-2-enoyl-CoA + Flavin adenine dinucleotide reduced | cytosol | 1.3.99.3 | WP_067019646.1 | -
3-hydroxyacyl-CoA dehydratase (3-hydroxydodecanoyl-CoA) | (S)-3-Hydroxydodecanoyl-CoA <-> Trans-Dodec-2-enoyl-CoA + H2O | cytosol | 4.2.1.74 | WP_067018492.1 or WP_067019657.1 or WP_067020665.1 | -
Acyl-CoA dehydrogenase (tetradecanoyl-CoA) | Flavin adenine dinucleotide oxidized + Tetradecanoyl-CoA (n-C14:0CoA) <-> Flavin adenine dinucleotide reduced + Trans-Tetradec-2-enoyl-CoA | cytosol | 1.3.99.3 | WP_067019646.1 | -
3-cis-2-trans-enoyl-CoA isomerase | Tetradecenoyl-CoA (n-C14:1CoA) <-> Trans-Tetradec-2-enoyl-CoA | cytosol | 5.3.3.8 | WP_067018492.1 or WP_067020665.1 or WP_083201003.1 | -
3-hydroxyacyl-CoA dehydratase (3-hydroxytetradecanoyl-CoA) | (S)-3-Hydroxytetradecanoyl-CoA <-> H2O + Trans-Tetradec-2-enoyl-CoA | cytosol | 4.2.1.74 | WP_067018492.1 or WP_067019657.1 or WP_067020665.1 | -
Acyl-CoA dehydrogenase (octadecanoyl-CoA) | Flavin adenine dinucleotide oxidized + Stearoyl-CoA (n-C18:0CoA) <-> Flavin adenine dinucleotide reduced + Trans-Octadec-2-enoyl-CoA | cytosol | - | WP_067019646.1 | -
3-cis-2-trans-enoyl-CoA isomerase | Octadecenoyl-CoA (n-C18:1CoA) <-> Trans-Octadec-2-enoyl-CoA | cytosol | 5.3.3.8 | WP_067018492.1 or WP_067020665.1 or WP_083201003.1 | -
3-hydroxyacyl-CoA dehydratase (3-hydroxyoctadecanoyl-CoA) | (S)-3-Hydroxyoctadecanoyl-CoA <-> H2O + Trans-Octadec-2-enoyl-CoA | cytosol | 4.2.1.134 | WP_067018492.1 or WP_067020665.1 | -
3-cis-2-trans-enoyl-CoA isomerase | Hexadecenoyl-CoA (n-C16:1CoA) <-> Trans-Hexadec-2-enoyl-CoA | cytosol | 5.3.3.8 | WP_067018492.1 or WP_067020665.1 or WP_083201003.1 | -
Acyl-CoA dehydrogenase (hexadecanoyl-CoA) | Flavin adenine dinucleotide oxidized + Palmitoyl-CoA (n-C16:0CoA) <-> Flavin adenine dinucleotide reduced + Trans-Hexadec-2-enoyl-CoA | cytosol | 1.3.99.3 | WP_067019646.1 | -
3-hydroxyacyl-CoA dehydratase (3-hydroxyhexadecanoyl-CoA) | (S)-3-Hydroxyhexadecanoyl-CoA <-> H2O + Trans-Hexadec-2-enoyl-CoA | cytosol | 4.2.1.74 | WP_067018492.1 or WP_067019657.1 or WP_067020665.1 | -
Acetyl-CoA C-acetyltransferase | 2 Acetyl-CoA <-> Acetoacetyl-CoA + Coenzyme A | cytosol | 2.3.1.9 | WP_067016449.1 or WP_067017161.1 or WP_067018494.1 or WP_067019660.1 or WP_067020671.1 | -
3-hydroxyacyl-CoA dehydrogenase (acetoacetyl-CoA) | Acetoacetyl-CoA + H+ + Nicotinamide adenine dinucleotide - reduced <-> (S)-3-Hydroxybutanoyl-CoA + Nicotinamide adenine dinucleotide | cytosol | 1.1.1.35 | WP_083201024.1 | -
3-hydroxyacyl-CoA dehydrogenase (acetoacetyl-CoA) | (S)-3-Hydroxybutanoyl-CoA + Nicotinamide adenine dinucleotide -> Acetoacetyl-CoA + H+ + Nicotinamide adenine dinucleotide - reduced | cytosol | 1.1.1.35 | WP_067018490.1 or WP_067019657.1 or WP_083201003.1 | -
3-ketoacyl-CoA thiolase | Acetoacetyl-CoA + Coenzyme A -> 2 Acetyl-CoA | cytosol | 2.3.1.9 | WP_067019660.1 | -
Acetyl-CoA C-acyltransferase (butanoyl-CoA) (r) | Acetyl-CoA + Butanoyl-CoA <-> 3-Oxohexanoyl-CoA + Coenzyme A | cytosol | 2.3.1.9 | WP_067018494.1 or WP_067019660.1 | -
3-hydroxyacyl-CoA dehydrogenase (3-oxohexanoyl-CoA) | 3-Oxohexanoyl-CoA + H+ + Nicotinamide adenine dinucleotide - reduced <-> (S)-3-Hydroxyhexanoyl-CoA + Nicotinamide adenine dinucleotide | cytosol | 1.1.1.35 | WP_083201024.1 | -
3-hydroxyacyl-CoA dehydrogenase (3-oxohexanoyl-CoA) | (S)-3-Hydroxyhexanoyl-CoA + Nicotinamide adenine dinucleotide -> 3-Oxohexanoyl-CoA + H+ + Nicotinamide adenine dinucleotide - reduced | cytosol | 1.1.1.35 | WP_067018490.1 or WP_067019657.1 or WP_083201003.1 | -
Acetyl-CoA C-acyltransferase (hexanoyl-CoA) (r) | Acetyl-CoA + Hexanoyl-CoA (n-C6:0CoA) <-> 3-Oxooctanoyl-CoA + Coenzyme A | cytosol | 2.3.1.9 | WP_067018494.1 or WP_067019660.1 | -
3-hydroxyacyl-CoA dehydrogenase (3-oxooctanoyl-CoA) | 3-Oxooctanoyl-CoA + H+ + Nicotinamide adenine dinucleotide - reduced <-> (S)-3-Hydroxyoctanoyl-CoA + Nicotinamide adenine dinucleotide | cytosol | 1.1.1.35 | WP_083201024.1 | -
3-hydroxyacyl-CoA dehydrogenase (3-oxooctanoyl-CoA) | (S)-3-Hydroxyoctanoyl-CoA + Nicotinamide adenine dinucleotide -> 3-Oxooctanoyl-CoA + H+ + Nicotinamide adenine dinucleotide - reduced | cytosol | 1.1.1.35 | WP_067018490.1 or WP_067019657.1 or WP_083201003.1 | -
Acetyl-CoA C-acyltransferase (octanoyl-CoA) (r) | Acetyl-CoA + Octanoyl-CoA (n-C8:0CoA) <-> 3-Oxodecanoyl-CoA + Coenzyme A | cytosol | 2.3.1.9 | WP_067018494.1 or WP_067019660.1 | -
3-hydroxyacyl-CoA dehydrogenase (3-oxodecanoyl-CoA) | 3-Oxodecanoyl-CoA + H+ + Nicotinamide adenine dinucleotide - reduced <-> (S)-3-Hydroxydecanoyl-CoA + Nicotinamide adenine dinucleotide | cytosol | 1.1.1.35 | WP_083201024.1 | -
3-hydroxyacyl-CoA dehydratase (3-hydroxydecanoyl-CoA) | (S)-3-Hydroxydecanoyl-CoA <-> Trans-Dec-2-enoyl-CoA + H2O | cytosol | 4.2.1.74 | WP_067018492.1 or WP_067019657.1 or WP_067020665.1 | -
Acyl-CoA dehydrogenase (decanoyl-CoA) | Decanoyl-CoA (n-C10:0CoA) + Flavin adenine dinucleotide oxidized <-> Trans-Dec-2-enoyl-CoA + Flavin adenine dinucleotide reduced | cytosol | 1.3.99.3 | WP_067019646.1 | -
3-hydroxyacyl-CoA dehydrogenase (3-oxodecanoyl-CoA) | (S)-3-Hydroxydecanoyl-CoA + Nicotinamide adenine dinucleotide -> 3-Oxodecanoyl-CoA + H+ + Nicotinamide adenine dinucleotide - reduced | cytosol | 1.1.1.35 | WP_067018490.1 or WP_067019657.1 or WP_083201003.1 | -
Acetyl-CoA C-acyltransferase (dodecanoyl-CoA) (r) | Acetyl-CoA + Dodecanoyl-CoA (n-C12:0CoA) <-> 3-Oxotetradecanoyl-CoA + Coenzyme A | cytosol | 2.3.1.9 | WP_067018494.1 or WP_067019660.1 | -
3-hydroxyacyl-CoA dehydrogenase (3-oxotetradecanoyl-CoA) | 3-Oxotetradecanoyl-CoA + H+ + Nicotinamide adenine dinucleotide - reduced <-> (S)-3-Hydroxytetradecanoyl-CoA + Nicotinamide adenine dinucleotide | cytosol | 1.1.1.35 | WP_083201024.1 | -
3-hydroxyacyl-CoA dehydrogenase (3-oxotetradecanoyl-CoA) | (S)-3-Hydroxytetradecanoyl-CoA + Nicotinamide adenine dinucleotide -> 3-Oxotetradecanoyl-CoA + H+ + Nicotinamide adenine dinucleotide - reduced | cytosol | 1.1.1.35 | WP_067018490.1 or WP_067019657.1 or WP_083201003.1 | -
Acetyl-CoA C-acyltransferase (tetradecanoyl-CoA) (r) | Acetyl-CoA + Tetradecanoyl-CoA (n-C14:0CoA) <-> 3-Oxohexadecanoyl-CoA + Coenzyme A | cytosol | 2.3.1.9 | WP_067018494.1 or WP_067019660.1 | -
3-hydroxyacyl-CoA dehydrogenase (3-oxohexadecanoyl-CoA) | 3-Oxohexadecanoyl-CoA + H+ + Nicotinamide adenine dinucleotide - reduced <-> (S)-3-Hydroxyhexadecanoyl-CoA + Nicotinamide adenine dinucleotide | cytosol | 1.1.1.35 | WP_083201024.1 | -
3-hydroxyacyl-CoA dehydrogenase (3-oxohexadecanoyl-CoA) | (S)-3-Hydroxyhexadecanoyl-CoA + Nicotinamide adenine dinucleotide -> 3-Oxohexadecanoyl-CoA + H+ + Nicotinamide adenine dinucleotide - reduced | cytosol | 1.1.1.35 | WP_067018490.1 or WP_067019657.1 or WP_083201003.1 | -
Acetyl-CoA acyltransferase (hexadecanoyl-CoA), (r) | 3-Oxooctadecanoyl-CoA + Coenzyme A <-> Acetyl-CoA + Palmitoyl-CoA (n-C16:0CoA) | cytosol | - | WP_067018494.1 or WP_067019660.1 | -
Acetyl-CoA carboxylase | Acetyl-CoA + ATP + Bicarbonate -> ADP + H+ + Malonyl-CoA + Phosphate | cytosol | 6.4.1.2 | WP_067013829.1 and WP_067014615.1 and WP_067015651.1 and WP_067015654.1 | -
Malonyl-CoA-ACP transacylase | Acyl carrier protein + Malonyl-CoA <-> Coenzyme A + Malonyl-[acyl-carrier protein] | cytosol | 2.3.1.86 | WP_067017875.1 or (WP_067017871.1 and WP_067017875.1) | -
Beta-ketoacyl-ACP synthase | Acetyl-ACP + H+ + Malonyl-[acyl-carrier protein] -> Acyl carrier protein + Acetoacetyl-ACP + CO2 | cytosol | 2.3.1.86 | WP_067011834.1 or WP_067017869.1 or WP_067020023.1 | -
Acetyl-CoA ACP transacylase | Acyl carrier protein + Acetyl-CoA <-> Acetyl-ACP + Coenzyme A | cytosol | 2.3.1.86 | WP_067011834.1 or WP_067020023.1 | -
Beta-ketoacyl-ACP synthase (2) | Acetyl-CoA + H+ + Malonyl-[acyl-carrier protein] -> Acetoacetyl-ACP + CO2 + Coenzyme A | cytosol | 2.3.1.180 | WP_067011834.1 | -
3-hydroxy-myristoyl-ACP synthesis | Dodecanoyl-ACP (n-C12:0ACP) + 2 H+ + Malonyl-[acyl-carrier protein] + Nicotinamide adenine dinucleotide phosphate - reduced -> (R)-3-Hydroxytetradecanoyl-[acyl-carrier protein] + Acyl carrier protein + CO2 + Nicotinamide adenine dinucleotide phosphate | cytosol | - | WP_067017869.1 and WP_067017873.1 | -
Malonyl-ACP decarboxylase | H+ + Malonyl-[acyl-carrier protein] -> Acetyl-ACP + CO2 | cytosol | 4.1.1.87 | WP_067011834.1 or WP_067020023.1 or (WP_067017248.1 and WP_067017250.1) | -
Acetyl-CoA C-acyltransferase (decanoyl-CoA) (r) | 3-Oxododecanoyl-CoA + Coenzyme A -> Acetyl-CoA + Decanoyl-CoA (n-C10:0CoA) | cytosol | 2.3.1.9 | WP_067018494.1 or WP_067019660.1 | -
3-hydroxyacyl-CoA dehydrogenase (3-oxododecanoyl-CoA) | 3-Oxododecanoyl-CoA + H+ + Nicotinamide adenine dinucleotide - reduced <-> (S)-3-Hydroxydodecanoyl-CoA + Nicotinamide adenine dinucleotide | cytosol | 1.1.1.35 | WP_083201024.1 | -
3-hydroxyacyl-CoA dehydrogenase (3-oxododecanoyl-CoA) | (S)-3-Hydroxydodecanoyl-CoA + Nicotinamide adenine dinucleotide -> 3-Oxododecanoyl-CoA + H+ + Nicotinamide adenine dinucleotide - reduced | cytosol | 1.1.1.35 | WP_067018490.1 or WP_067019657.1 or WP_083201003.1 | -
3-hydroxyacyl-CoA dehydrogenase (3-oxooctadecanoyl-CoA), peroxisomal | 3-Oxooctadecanoyl-CoA + H+ + Nicotinamide adenine dinucleotide - reduced <-> (S)-3-Hydroxyoctadecanoyl-CoA + Nicotinamide adenine dinucleotide | cytosol | 1.1.1.35 | WP_083201024.1 | -
3-hydroxyacyl-CoA dehydrogenase (3-oxooctadecanoyl-CoA) | (S)-3-Hydroxyoctadecanoyl-CoA + Nicotinamide adenine dinucleotide -> 3-Oxooctadecanoyl-CoA + H+ + Nicotinamide adenine dinucleotide - reduced | cytosol | 1.1.1.35 | WP_083201003.1 | -

Genes: WP_067016449.1, WP_067017161.1, WP_067018494.1, WP_067019660.1, WP_067020671.1, WP_067013829.1, WP_067014615.1, WP_067015651.1, WP_067015654.1, WP_067019646.1, WP_067011834.1, WP_067020023.1, WP_067018492.1, WP_067020665.1, WP_083201003.1, WP_067019657.1, WP_083201024.1, WP_067018490.1, WP_067017869.1, WP_067017873.1, WP_067017248.1, WP_067017250.1, WP_067017875.1, WP_067017871.1